Pathway: Porphyrin metabolism - Neodiprion pinetum (white pine sawfly)
KEGG pathway npt00860
Organism: Neodiprion pinetum (white pine sawfly) (Eukaryotes > Animals > Insects > Hymenoptera)
Genes are placed on KEGG's reference pathway by orthology. The organism may not use every step.
Class: Metabolism > Metabolism of cofactors and vitamins

Porphyrins are a group of chemical compounds with the backbone ring structure consisting of four linked pyrrole units. Metal complexes of porphyrins, as well as those of corrinoids with the one-carbon shorter ring structure, play important biological roles. They include iron-containing heme, magnesium-containing chlorophyll, nickel-containing coenzyme F430 and cobalt-containing cobamide (such as vitamin B12 coenzyme) as shown in this map.

## Heme biosynthesis, animals and fungi, glycine => heme (module M00868, complete in this genome)
Step 1: Glycine => 5-Aminolevulinate. Succinyl-CoA + Glycine <=> 5-Aminolevulinate + CoA + CO2 (R00830, EC 2.3.1.37). Catalysed by 5-aminolevulinate synthase: Alas (124216768), 124219659.
Step 2: 5-Aminolevulinate => Porphobilinogen. 2 5-Aminolevulinate <=> Porphobilinogen + 2 H2O (R00036, EC 4.2.1.24). Catalysed by porphobilinogen synthase: Pbgs (124218398).
Step 3: Porphobilinogen => Hydroxymethylbilane. 4 Porphobilinogen + H2O <=> Hydroxymethylbilane + 4 Ammonia (R00084, EC 2.5.1.61). Catalysed by hydroxymethylbilane synthase: l(3)02640 (124223869).
Step 4: Hydroxymethylbilane => Uroporphyrinogen III. Hydroxymethylbilane <=> Uroporphyrinogen III + H2O (R03165, EC 4.2.1.75). Catalysed by uroporphyrinogen-III synthase: Uros1 (124222382).
Step 5: Uroporphyrinogen III => Coproporphyrinogen III. Uroporphyrinogen III <=> Coproporphyrinogen III + 4 CO2 (R03197, EC 4.1.1.37). Catalysed by uroporphyrinogen decarboxylase: Urod (124221133).
Step 6: Coproporphyrinogen III => Protoporphyrinogen IX. Coproporphyrinogen III + Oxygen <=> Protoporphyrinogen IX + 2 CO2 + 2 H2O (R03220, EC 1.3.3.3). Catalysed by coproporphyrinogen III oxidase: Coprox (124218935).
Step 7: Protoporphyrinogen IX => Protoporphyrin. Protoporphyrinogen IX + 3 Oxygen <=> Protoporphyrin + 3 Hydrogen peroxide (R03222, EC 1.3.3.4). Catalysed by protoporphyrinogen/coproporphyrinogen III oxidase: Ppox (124212954).
Step 8: Protoporphyrin => Heme. Protoporphyrin + Fe2+ <=> Heme + 2 H+ (R00310, EC 4.98.1.1). Catalysed by protoporphyrin/coproporphyrin ferrochelatase: FeCH (124222415).

## Heme biosynthesis, bacteria, glutamyl-tRNA => coproporphyrin III => heme (module M00926, partly present)
Step 1: L-Glutamyl-tRNA(Glu) => (S)-4-Amino-5-oxopentanoate. Reaction R04109. No gene is listed for this step.
Step 2: (S)-4-Amino-5-oxopentanoate => 5-Aminolevulinate. Reaction R02272. No gene is listed for this step.
Step 3: 5-Aminolevulinate => Porphobilinogen. Reaction R00036 (Pbgs), as in step 2 of module M00868.
Step 4: Porphobilinogen => Hydroxymethylbilane. Reaction R00084 (l(3)02640), as in step 3 of module M00868.
Step 5: Hydroxymethylbilane => Uroporphyrinogen III. Reaction R03165 (Uros1), as in step 4 of module M00868.
Step 6: Uroporphyrinogen III => Coproporphyrinogen III. Reaction R03197 (Urod), as in step 5 of module M00868.
Step 7: Coproporphyrinogen III => Coproporphyrin III. Coproporphyrinogen III + 3 Oxygen <=> Coproporphyrin III + 3 Hydrogen peroxide (R04178, EC 1.3.3.15). Catalysed by protoporphyrinogen/coproporphyrinogen III oxidase: Ppox.
Step 8: Coproporphyrin III => Fe-coproporphyrin III. Fe-coproporphyrin III + 2 H+ <=> Coproporphyrin III + Fe2+ (R11329, EC 4.99.1.9). Catalysed by protoporphyrin/coproporphyrin ferrochelatase: FeCH.
Step 9: Fe-coproporphyrin III => Heme. Reaction R11522. No gene is listed for this step.

## Further reactions
  L-Glutamate => L-Glutamyl-tRNA(Glu). tRNA(Glu) + L-Glutamate + ATP <=> L-Glutamyl-tRNA(Glu) + Diphosphate + AMP (R05578, EC 6.1.1.17). Catalysed by glutamyl-tRNA synthetase: GluRS-m (124219576); bifunctional glutamyl/prolyl-tRNA synthetase: GluProRS (124217484).
  Cob(II)yrinate a,c diamide => Adenosyl cobyrinate a,c diamide. 2 ATP + 2 Cob(II)yrinate a,c diamide + [Reduced NADPH---hemoprotein reductase] <=> 2 Triphosphate + 2 Adenosyl cobyrinate a,c diamide + [Oxidized NADPH---hemoprotein reductase] (R12184, EC 2.5.1.17). Catalysed by cob(I)alamin adenosyltransferase: 124219360.
  Cob(I)yrinate a,c diamide => Adenosyl cobyrinate a,c diamide. Cob(I)yrinate a,c diamide + ATP <=> Adenosyl cobyrinate a,c diamide + Triphosphate (R05220, EC 2.5.1.17). Catalysed by cob(I)alamin adenosyltransferase: 124219360.
  Uroporphyrinogen I => Coproporphyrinogen I. Uroporphyrinogen I <=> Coproporphyrinogen I + 4 CO2 (R04972, EC 4.1.1.37). Catalysed by uroporphyrinogen decarboxylase: Urod.
  Heme <=> Biliverdin + Fe2+. Heme + 3 [Reduced NADPH---hemoprotein reductase] + 3 Oxygen <=> Biliverdin + CO + Fe2+ + 3 [Oxidized NADPH---hemoprotein reductase] + 3 H2O (R00311, EC 1.14.14.18). Catalysed by heme oxygenase 2: Ho (124222083).
  Fe2+ => Fe3+. Oxygen + 4 Fe2+ + 4 H+ <=> 4 Fe3+ + 2 H2O (R00078, EC 1.16.3.1). Catalysed by ferritin heavy chain: 124215916, 124218104, 124221074, 124221076; frataxin: fh (124223333).
  Biliverdin => Bilirubin. Bilirubin + NAD+ <=> Biliverdin + NADH + H+ (R02391, EC 1.3.1.24). Catalysed by biliverdin reductase / flavin reductase: 124220145.
  Bilirubin => Bilirubin beta-diglucuronide. 2 UDP-glucuronate + Bilirubin <=> 2 UDP + Bilirubin beta-diglucuronide (R02389, EC 2.4.1.17). Catalysed by glucuronosyltransferase: 124211669, 124211670, 124212099, 124212100, 124212104, 124212106, 124212107, 124214133, 124216194, 124216351, 124219179, 124219180, 124219255, 124219256, 124219258, 124219259, 124219260, 124219261, 124219262, 124221120, 124222841, 124222853, 124223371, 124223372, 124223373, 124223374, 124223375, 124223416, 124223637, 124223638, 124223640, 138190291.
  Bilirubin beta-diglucuronide => D-Urobilinogen. Bilirubin beta-diglucuronide + 2 H2O + 3 Reduced acceptor <=> D-Urobilinogen + 2 D-Glucuronate + 3 Acceptor (R04979, EC 3.2.1.31). Catalysed by beta-glucuronidase: 124218701.
  Biliverdin => Bilirubin. Bilirubin + NADP+ <=> Biliverdin + NADPH + H+ (R02393, EC 1.3.1.24). Catalysed by biliverdin reductase / flavin reductase: 124220145.
  Heme => Cytochrome c. Cytochrome c <=> Apocytochrome c + Heme (R02480, EC 4.4.1.17). Catalysed by cytochrome c heme-lyase: Cchl (124217805).
  Heme => Heme O. Heme + H2O + trans,trans-Farnesyl diphosphate <=> Heme O + Diphosphate (R07411, EC 2.5.1.141). Catalysed by heme o synthase: Cox10 (124216606).
  Heme O => Heme A. Heme O + H2O + 2 Acceptor <=> Heme A + 2 Reduced acceptor (R07412, EC 1.17.99.9). Catalysed by heme a synthase: 124221443.
  Cob(I)alamin => Cobamide coenzyme. ATP + Cob(I)alamin <=> Triphosphate + Cobamide coenzyme (R01492, EC 2.5.1.17). Catalysed by cob(I)alamin adenosyltransferase: 124219360.
  Cobinamide => Adenosyl cobinamide. ATP + Cobinamide <=> Triphosphate + Adenosyl cobinamide (R07268, EC 2.5.1.17). Catalysed by cob(I)alamin adenosyltransferase: 124219360.

## Other genes on the map
  124212105: uncharacterized protein

## Modules complete in this genome
  Heme biosynthesis, animals and fungi, glycine => heme (M00868)
